Pathway: O-Antigen repeat unit biosynthesis - Marinilactibacillus sp. 15R
KEGG pathway marr00542
Organism: Marinilactibacillus sp. 15R (Prokaryotes > Bacteria > Bacilli > Marinilactibacillus)
The steps and any description are KEGG's general ones. This genome's genes are matched to them by orthology.
Class: Metabolism > Glycan biosynthesis and metabolism

## Genes
- BKP56_05705: undecaprenyl-phosphate alpha-N-acetylglucosaminyl 1-phosphate transferase [K02851; EC 2.7.8.33, 2.7.8.35]
